Polypeptide chain elongation in Pseudaminobacter soli (ex Li et al. 2025)

Class: Protein biosynthesis. Proteins placed by automatic annotation (unreviewed entries).

Other members. Genes: efp (C7I85_08550, A0A2P7SIN3)
